Organism: Setaria viridis
Source: MapMan bin assignment (PLAZA 5.0)

Genes assigned to this bin (3):
- LOC117838681 (uncharacterized LOC117838681)
- LOC117840911 (uncharacterized LOC117840911)
- LOC117861154 (uncharacterized LOC117861154)

MapMan bin: Solute transport > carrier-mediated transport > MFS superfamily > molybdate anion transporter (MOT2)
Identifier: 24.2.2.15
Parent bin: Solute transport > carrier-mediated transport > MFS superfamily
